Organism: Digitaria exilis
Source: MapMan bin assignment (PLAZA 5.0)

Genes assigned to this bin (12):
Dexi7B01G0005580, Dexi9B01G0001440, Dexi8B01G0009300, Dexi7A01G0004710, Dexi3A01G0029520, Dexi9B01G0016960, Dexi9A01G0001530, Dexi8A01G0010390, Dexi3B01G0030660, Dexi7B01G0005600, Dexi9A01G0017280, Dexi7A01G0004750

MapMan bin: Lipid metabolism > lipid droplet-associated activities > dehydrogenase (STEROLEOSIN/SLO/HSD)
Identifier: 5.9.4
Parent bin: Lipid metabolism > lipid droplet-associated activities
